Phospholipid biosynthesis in Mariniplasma anaerobium Mahy22

Genome GCF_016865445.1 (Mycoplasmota); 6 of 8 orthologous groups present.

- PlsC, 1-acyl-sn-glycerol-3-phosphate acyltransferase (COG0204; EC 2.3.1.51): MPAN_RS03740 (WP_176238677.1, 377 aa), MPAN_RS04265 (WP_176239794.1, 265 aa), MPAN_RS05840 (WP_231756745.1, 413 aa)
  a 1-acyl-sn-glycero-3-phosphate + an acyl-CoA = a 1,2-diacyl-sn-glycero-3-phosphate + CoA
- CdsA, CDP-diglyceride synthetase (COG0575; EC 2.7.7.41): MPAN_RS07195 (WP_231756827.1, 309 aa)
  a 1,2-diacyl-sn-glycero-3-phosphate + CTP + H(+) = a CDP-1,2-diacyl-sn-glycerol + diphosphate
- Cls, Phosphatidylserine/phosphatidylglycerophosphate/cardiolipin synthase (COG1502; EC 2.7.8.8): MPAN_RS05515 (WP_176240130.1, 493 aa)
  a CDP-1,2-diacyl-sn-glycerol + L-serine = a 1,2-diacyl-sn-glycero-3-phospho-L-serine + CMP + H(+)
- PgsA, Phosphatidylglycerophosphate synthase (COG0558; EC 2.7.8.5): MPAN_RS02780 (WP_176238494.1, 189 aa)
  a CDP-1,2-diacyl-sn-glycerol + sn-glycerol 3-phosphate = a 1,2-diacyl-sn-glycero-3-phospho-(1'-sn-glycero-3'-phosphate) + CMP + H(+)
- PgpA, Phosphatidylglycerophosphatase A (COG1267; EC 3.1.3.27): MPAN_RS06235 (WP_231756750.1, 187 aa), MPAN_RS06925 (WP_176239910.1, 172 aa)
  a 1,2-diacyl-sn-glycero-3-phospho-(1'-sn-glycero-3'-phosphate) + H2O = a 1,2-diacyl-sn-glycero-3-phospho-(1'-sn-glycerol) + phosphate
- PgpB, Membrane-associated phospholipid phosphatase (COG0671; EC 3.1.3.27): MPAN_RS02655 (WP_176238470.1, 287 aa)
  a 1,2-diacyl-sn-glycero-3-phospho-(1'-sn-glycero-3'-phosphate) + H2O = a 1,2-diacyl-sn-glycero-3-phospho-(1'-sn-glycerol) + phosphate
Not found in this genome: PlsB (COG2937), Psd (COG0688)
